# Lj5g3v1889390 targets

Organism: Lotus japonicus
Source: PlantRegMap
Method: promoter scan with the factor's binding motif, no further support

Genes with the motif in their promoter (975):
Lj0g3v0063379, Lj0g3v0277239, Lj0g3v0256229, Lj3g3v1062520, Lj0g3v0132129, Lj6g3v2206930, Lj1g3v2727100, Lj3g3v1011120, Lj2g3v0741720, Lj0g3v0002889, Lj0g3v0191359, Lj5g3v0975930, Lj6g3v1104980, Lj3g3v2108170, Lj0g3v0244699, Lj1g3v3641910, Lj0g3v0257729, Lj4g3v0484890, Lj1g3v0112820, Lj0g3v0181499, Lj5g3v1117140, Lj0g3v0083179, Lj1g3v3641830, Lj4g3v2990120, Lj0g3v0081529,
Lj0g3v0097019, Lj0g3v0268019, Lj2g3v2338430, Lj0g3v0241919, Lj5g3v1696930, Lj0g3v0156539, Lj1g3v2095920, Lj3g3v0428710, Lj0g3v0157169, Lj3g3v3486830, Lj1g3v1219080, Lj4g3v1329710, Lj2g3v0856440, Lj0g3v0238609, Lj1g3v3580410, Lj0g3v0246469, Lj2g3v2690240, Lj0g3v0035519, Lj6g3v2044440, Lj3g3v3336100, Lj5g3v1463440, Lj0g3v0212549, Lj0g3v0208319, Lj4g3v3016300, Lj2g3v1915590.2,
Lj4g3v2400690, Lj6g3v2007320, Lj0g3v0256489, Lj0g3v0274319, Lj1g3v1079520, Lj2g3v0632540, Lj3g3v0427330, Lj0g3v0136529, Lj0g3v0244509, Lj0g3v0033749, Lj3g3v3067920, Lj0g3v0212769, Lj0g3v0000749, Lj6g3v1050170, Lj0g3v0015609, Lj1g3v1091280, Lj4g3v1560530, Lj3g3v2315500, Lj0g3v0138439, Lj0g3v0187939, Lj0g3v0263609, Lj2g3v0635210, Lj4g3v2679640, Lj4g3v0073810, Lj0g3v0198279,
Lj6g3v1149690, Lj1g3v1527630, Lj2g3v2089610, Lj1g3v0318170, Lj2g3v1988890, Lj2g3v1980800, Lj5g3v2240870, Lj2g3v1080710, Lj3g3v1855730, Lj5g3v0708760, Lj0g3v0151919, Lj0g3v0101569, Lj1g3v0013380, Lj4g3v1177650, Lj0g3v0169119, Lj4g3v0336880, Lj5g3v1954060, Lj1g3v1181950, Lj6g3v2233310, Lj2g3v1757370, Lj1g3v0465600, Lj0g3v0270699, Lj2g3v1988730, Lj1g3v3101570, Lj2g3v1455450,
Lj6g3v1586660, Lj6g3v0610890, Lj0g3v0192319, Lj0g3v0193509, Lj4g3v0770780, Lj4g3v1787020, Lj4g3v1330070, Lj1g3v2610290, Lj1g3v0808640, Lj1g3v3835590, Lj6g3v1693820, Lj2g3v1337670, Lj1g3v2012940, Lj0g3v0079619, Lj4g3v0280940, Lj0g3v0284019, Lj1g3v3948040, Lj2g3v0856480, Lj2g3v3339740, Lj1g3v0524380, Lj3g3v1876270, Lj6g3v1946380, Lj1g3v3556880, Lj2g3v1167720, Lj4g3v2139970,
Lj4g3v2093740, Lj1g3v0203170, Lj4g3v0073800, Lj0g3v0241929, Lj2g3v0091210, Lj3g3v0965740, Lj0g3v0156819, Lj0g3v0038839, Lj1g3v1527390, Lj0g3v0155129, Lj3g3v2661210, Lj3g3v1507300, Lj1g3v3974900, Lj0g3v0287529, Lj3g3v0708090, Lj4g3v0654850, Lj0g3v0042309, Lj0g3v0249189, Lj2g3v2843060, Lj3g3v1770550, Lj6g3v1966980, Lj3g3v0948500, Lj6g3v1878790, Lj0g3v0238639, Lj2g3v2245120,
Lj3g3v2848730, Lj0g3v0056459, Lj2g3v1496130, Lj0g3v0282139, Lj0g3v0161869, Lj2g3v0533510, Lj4g3v1155570, Lj6g3v0859020, Lj0g3v0270789, Lj0g3v0063369, Lj2g3v2002590, Lj1g3v4752760, Lj4g3v0472820, Lj0g3v0116039, Lj1g3v3918090, Lj5g3v1601800, Lj2g3v3248950, Lj2g3v2876150, Lj1g3v3668860, Lj6g3v0002300, Lj5g3v0866950, Lj1g3v2938560, Lj5g3v1171050, Lj0g3v0070969, Lj3g3v1182280,
Lj5g3v0529250, Lj1g3v1596970, Lj2g3v1732370, Lj1g3v1585850, Lj4g3v0668380, Lj3g3v3326030, Lj0g3v0278689, Lj1g3v1786070, Lj3g3v2888620, Lj6g3v1417030, Lj4g3v1683110, Lj1g3v4107010, Lj1g3v1809930, Lj0g3v0177419, Lj3g3v3359740, Lj4g3v2139250, Lj5g3v1129580, Lj1g3v1079510, Lj0g3v0125399, Lj4g3v2990110, Lj0g3v0226589, Lj1g3v0606190, Lj0g3v0139079, Lj0g3v0181999, Lj1g3v3386930,
Lj0g3v0254919, Lj6g3v1077300, Lj1g3v4917520, Lj0g3v0161899, Lj0g3v0288719, Lj0g3v0175169, Lj0g3v0147439, Lj0g3v0131029, Lj4g3v0385920, Lj3g3v0744780, Lj5g3v1015730, Lj3g3v3363080, Lj3g3v2996070, Lj3g3v0966030, Lj0g3v0125409, Lj0g3v0228779, Lj1g3v1596980, Lj1g3v3023550, Lj0g3v0195079, Lj0g3v0281999, Lj0g3v0169129, Lj1g3v4485300, Lj0g3v0083119, Lj0g3v0039249, Lj5g3v0469140,
Lj1g3v1798790, Lj0g3v0108759, Lj2g3v1659360, Lj0g3v0097459, Lj3g3v3737680, Lj2g3v0776810, Lj5g3v0655930, Lj0g3v0225249, Lj0g3v0055019, Lj5g3v0508180, Lj0g3v0108749, Lj4g3v0073790, Lj0g3v0069229, Lj4g3v0449970, Lj0g3v0056639, Lj2g3v3339040, Lj4g3v0483960, Lj3g3v0966220, Lj4g3v3098140, Lj0g3v0054609, Lj0g3v0235669, Lj4g3v2821270, Lj6g3v1549190, Lj5g3v0310340, Lj0g3v0072169,
Lj4g3v1388880, Lj6g3v1693780, Lj1g3v0244730, Lj3g3v3261450, Lj1g3v0426500, Lj5g3v0724400, Lj4g3v0620770, Lj6g3v0927200, Lj0g3v0136499, Lj0g3v0023379, Lj0g3v0138739, Lj0g3v0180209, Lj5g3v0900790, Lj0g3v0113959, Lj0g3v0219599, Lj0g3v0263589, Lj0g3v0009929, Lj2g3v1707550, Lj0g3v0151579, Lj3g3v3513460, Lj0g3v0136549, Lj3g3v2437620, Lj0g3v0143119, Lj2g3v1014230, Lj1g3v0913340,
Lj6g3v2270980, Lj4g3v1330550, Lj0g3v0069219, Lj0g3v0222519, Lj2g3v1873560, Lj6g3v1693790, Lj1g3v0052090, Lj4g3v1199730, Lj0g3v0055029, Lj5g3v1697100, Lj6g3v0260760, Lj6g3v2056790, Lj0g3v0214149, Lj0g3v0225239, Lj2g3v1280010, Lj0g3v0049079, Lj0g3v0010789, Lj4g3v0484870, Lj3g3v0681800, Lj6g3v1693770, Lj4g3v1559440, Lj0g3v0161799, Lj0g3v0176529, Lj0g3v0132109, Lj0g3v0043459,
Lj0g3v0206839, Lj1g3v4724820, Lj6g3v1931810, Lj0g3v0039529, Lj0g3v0079429, Lj0g3v0035979, Lj0g3v0035329, Lj0g3v0118629, Lj1g3v4729000, Lj3g3v0965420, Lj0g3v0254869, Lj3g3v1680410, Lj1g3v1147500, Lj0g3v0193699, Lj0g3v0024029, Lj0g3v0143999, Lj5g3v1697020, Lj1g3v0604810, Lj0g3v0137239, Lj1g3v3918020, Lj1g3v4764010, Lj0g3v0069539, Lj0g3v0035089, Lj4g3v3114320, Lj0g3v0098359,
Lj0g3v0268239, Lj5g3v1697010, Lj6g3v1093410, Lj0g3v0179249, Lj4g3v1933270, Lj0g3v0256139, Lj1g3v0246790, Lj6g3v0609700, Lj0g3v0041349, Lj2g3v1548470, Lj0g3v0186469, Lj0g3v0072249, Lj1g3v1317030, Lj5g3v1887310, Lj3g3v2414300, Lj4g3v0386160, Lj2g3v0040420, Lj0g3v0268219, Lj4g3v1785900, Lj2g3v3121070, Lj1g3v3405580, Lj4g3v2539190, Lj2g3v1252660, Lj1g3v1526030, Lj4g3v0496690,
Lj6g3v1752920, Lj4g3v2446210, Lj0g3v0096509, Lj4g3v0073750, Lj4g3v0484880, Lj0g3v0035809, Lj6g3v1914560, Lj0g3v0113949, Lj4g3v2250230, Lj0g3v0071029, Lj2g3v1022410, Lj0g3v0191739, Lj4g3v3014680, Lj6g3v1330870, Lj0g3v0180019, Lj1g3v2883910, Lj0g3v0228869, Lj0g3v0054589, Lj4g3v0484340, Lj3g3v1775170, Lj0g3v0015039, Lj2g3v1670740, Lj4g3v0280970, Lj4g3v0654120, Lj1g3v4790720,
Lj0g3v0275319, Lj1g3v2265100, Lj2g3v3249980, Lj0g3v0228229, Lj5g3v1004440, Lj0g3v0231279, Lj0g3v0259349, Lj5g3v2029410, Lj0g3v0153889, Lj0g3v0089509, Lj3g3v1061340, Lj0g3v0006899, Lj0g3v0256299, Lj1g3v4728930, Lj0g3v0199449, Lj5g3v0614410, Lj1g3v1079530, Lj4g3v0685310, Lj0g3v0247809, Lj2g3v0945260, Lj1g3v3386920, Lj5g3v0615390, Lj0g3v0102039, Lj0g3v0110549, Lj3g3v1896460,
Lj4g3v3095030, Lj1g3v1991810, Lj0g3v0003099, Lj1g3v1967270, Lj0g3v0179899, Lj4g3v1316260, Lj4g3v1332820, Lj3g3v1113000, Lj0g3v0135169, Lj3g3v0965850, Lj5g3v2166080, Lj2g3v1468190, Lj2g3v0814580, Lj3g3v0669000, Lj5g3v2045360, Lj1g3v0626410, Lj3g3v2737520, Lj1g3v4700770, Lj3g3v0744770, Lj5g3v2057430, Lj1g3v0725760, Lj0g3v0040669, Lj2g3v1349280, Lj2g3v0040540, Lj6g3v1372000,
Lj1g3v4753390, Lj4g3v1330200, Lj0g3v0240929, Lj3g3v1928770, Lj1g3v2126150, Lj0g3v0162809, Lj3g3v2661180, Lj0g3v0007249, Lj0g3v0164589, Lj0g3v0216629, Lj2g3v1454990, Lj0g3v0227029, Lj3g3v1061350, Lj3g3v2769440, Lj0g3v0155249, Lj5g3v0962990, Lj4g3v0473100, Lj0g3v0249629, Lj2g3v3337400, Lj0g3v0255509, Lj6g3v0961590, Lj5g3v0841190, Lj5g3v0841330, Lj3g3v2661280, Lj0g3v0225269,
Lj2g3v1022120, Lj0g3v0256289, Lj6g3v0561830, Lj1g3v1787850, Lj2g3v0635560, Lj3g3v2575980, Lj5g3v2029500, Lj0g3v0262069, Lj0g3v0047609, Lj1g3v5061300, Lj5g3v0296170, Lj4g3v1896030, Lj0g3v0280699, Lj0g3v0015069, Lj6g3v2041940, Lj2g3v0741950, Lj3g3v1062540, Lj0g3v0007259, Lj1g3v1818800, Lj1g3v1991490, Lj3g3v0950400, Lj0g3v0092769, Lj0g3v0134259, Lj1g3v3446330, Lj3g3v1297310,
Lj1g3v2142170, Lj2g3v3373130, Lj0g3v0092609, Lj0g3v0116639, Lj4g3v0336030, Lj0g3v0197239, Lj0g3v0036199, Lj5g3v1699430, Lj3g3v0681400, Lj0g3v0084909, Lj2g3v2904880, Lj1g3v2296520, Lj0g3v0285669, Lj0g3v0166089, Lj1g3v4864340, Lj2g3v1968450, Lj0g3v0007999, Lj2g3v1022460, Lj2g3v1068380, Lj0g3v0103539, Lj3g3v1652430, Lj6g3v2006500, Lj1g3v2095680, Lj4g3v3020500, Lj0g3v0015319,
Lj3g3v0755600, Lj6g3v0028820, Lj0g3v0071429, Lj1g3v3991520, Lj3g3v2443330, Lj0g3v0007719, Lj1g3v0591050, Lj0g3v0005669, Lj0g3v0211819, Lj1g3v3907770, Lj2g3v0932760, Lj5g3v1190130, Lj4g3v2365220, Lj2g3v2256410, Lj0g3v0101599, Lj0g3v0136849, Lj2g3v1455410, Lj1g3v4139570, Lj3g3v2661270, Lj6g3v2206940, Lj5g3v0657020, Lj1g3v0116670, Lj3g3v1810490, Lj2g3v2001680, Lj2g3v1550360,
Lj0g3v0176309, Lj6g3v0062060, Lj1g3v1650230, Lj4g3v0385800, Lj1g3v0874240, Lj5g3v1697000, Lj1g3v0003110, Lj1g3v2296360, Lj0g3v0021439, Lj2g3v0561240, Lj1g3v0414640, Lj4g3v0486290, Lj4g3v0962200, Lj0g3v0174489, Lj0g3v0037569, Lj4g3v2400500, Lj3g3v1015510, Lj1g3v4765210, Lj6g3v1880360, Lj0g3v0097889, Lj4g3v2949830, Lj2g3v1550370, Lj3g3v0950190, Lj0g3v0050329, Lj0g3v0256269,
Lj2g3v0039290, Lj0g3v0265759, Lj0g3v0110619, Lj3g3v0950490, Lj3g3v0755180, Lj1g3v4830220, Lj1g3v0705380, Lj0g3v0143849, Lj5g3v1004330, Lj4g3v0450620, Lj1g3v3580590.2, Lj1g3v4700780, Lj0g3v0141609, Lj2g3v1561960, Lj0g3v0263399, Lj5g3v0296220, Lj1g3v3767110, Lj0g3v0102959, Lj0g3v0141879, Lj2g3v2002340, Lj5g3v1873030, Lj2g3v3188500, Lj6g3v2043000, Lj5g3v1014930, Lj4g3v0484860,
Lj4g3v3113770, Lj6g3v1787820, Lj3g3v3752020, Lj4g3v1330140, Lj0g3v0171789, Lj1g3v3631730, Lj3g3v1440190, Lj1g3v2430800, Lj5g3v1004230, Lj3g3v2657800, Lj2g3v1022170, Lj4g3v1933280, Lj3g3v0828250, Lj1g3v4225520, Lj4g3v1881730, Lj3g3v2851150, Lj6g3v1586650, Lj0g3v0256599, Lj6g3v1590800, Lj3g3v3028860, Lj1g3v3646420, Lj3g3v2309880, Lj2g3v1242380, Lj5g3v1015250, Lj0g3v0228879,
Lj1g3v2942100, Lj4g3v2573570, Lj3g3v2888590, Lj6g3v1693810, Lj4g3v3113810, Lj2g3v2926370, Lj3g3v2888600, Lj1g3v4407530, Lj5g3v0265870, Lj4g3v0282220, Lj0g3v0077889, Lj1g3v0365280, Lj0g3v0265389, Lj5g3v1145140, Lj3g3v0397270, Lj0g3v0015089, Lj2g3v1732380, Lj3g3v0394910, Lj0g3v0161419, Lj4g3v2405400, Lj0g3v0062109, Lj0g3v0237219, Lj1g3v1787860, Lj3g3v3752260, Lj0g3v0217469,
Lj1g3v0592060, Lj6g3v1931740, Lj0g3v0165719, Lj0g3v0218189, Lj0g3v0091729, Lj1g3v0651910, Lj4g3v2605850, Lj5g3v1988840, Lj3g3v0339160, Lj0g3v0163589, Lj0g3v0285679, Lj0g3v0151719, Lj0g3v0076729, Lj0g3v0080149, Lj5g3v2288460, Lj2g3v1472960, Lj2g3v1791860, Lj1g3v2512620, Lj6g3v1878780, Lj4g3v0073740, Lj0g3v0154929, Lj2g3v0473840, Lj3g3v1061390, Lj5g3v0805130, Lj3g3v2661170,
Lj5g3v1003870, Lj5g3v0805190, Lj1g3v1558980, Lj0g3v0246139, Lj5g3v0553300, Lj1g3v0725770, Lj0g3v0160559, Lj6g3v1655330, Lj5g3v0553290, Lj3g3v1956730, Lj0g3v0129519, Lj0g3v0119179, Lj1g3v1112780, Lj0g3v0252269, Lj1g3v0672630, Lj2g3v1105400, Lj3g3v0681410, Lj0g3v0230199, Lj5g3v1427660, Lj3g3v2576120, Lj0g3v0096029, Lj2g3v3088180, Lj0g3v0283909, Lj4g3v0620330, Lj0g3v0132519,
Lj1g3v0465590, Lj3g3v0681530, Lj3g3v2923160, Lj2g3v0091320, Lj5g3v1774720, Lj1g3v0984190, Lj1g3v4528360, Lj6g3v1655320, Lj2g3v0039370, Lj0g3v0234629, Lj0g3v0104459, Lj5g3v0308670, Lj4g3v0190050, Lj1g3v0415720, Lj0g3v0263619, Lj0g3v0206119, Lj5g3v1239830, Lj0g3v0217709, Lj4g3v0166100, Lj2g3v2817750, Lj0g3v0242519, Lj0g3v0184839, Lj0g3v0014989, Lj2g3v2326310, Lj0g3v0136879,
Lj0g3v0107369, Lj0g3v0121199, Lj1g3v1967260, Lj5g3v2298060, Lj0g3v0200209, Lj4g3v0620370, Lj3g3v0681520, Lj4g3v0668330, Lj6g3v1693840, Lj1g3v4579270, Lj5g3v1129530, Lj2g3v0914360, Lj3g3v0938020, Lj2g3v2843520, Lj5g3v0196860, Lj6g3v2017480, Lj3g3v2667560, Lj0g3v0180399, Lj0g3v0182159, Lj5g3v1004470, Lj1g3v0898850, Lj1g3v5035010, Lj4g3v1286110, Lj3g3v2735090, Lj4g3v2120600,
Lj2g3v1014460, Lj0g3v0063089, Lj1g3v0449050, Lj1g3v4955080, Lj0g3v0002179, Lj6g3v1966450, Lj4g3v0484480, Lj2g3v1989060, Lj0g3v0167719, Lj0g3v0186459, Lj0g3v0020659, Lj0g3v0159389, Lj2g3v1589580, Lj0g3v0138079, Lj2g3v1367130, Lj1g3v4898020, Lj0g3v0256319, Lj2g3v2088350, Lj1g3v4405480, Lj4g3v2618220, Lj0g3v0250569, Lj0g3v0003869, Lj3g3v3386780, Lj3g3v2318040, Lj0g3v0132979,
Lj4g3v1535160, Lj1g3v1486330, Lj0g3v0265749, Lj0g3v0114309, Lj0g3v0244499, Lj1g3v2580640, Lj3g3v1145780, Lj6g3v0183710, Lj0g3v0165099, Lj6g3v1689500, Lj5g3v1302280, Lj6g3v1078490, Lj1g3v2093390, Lj0g3v0263139, Lj5g3v0875850, Lj4g3v2604510, Lj0g3v0097809, Lj5g3v2266320, Lj0g3v0015959, Lj0g3v0131039, Lj5g3v0539750, Lj0g3v0049839, Lj0g3v0158219, Lj6g3v2255680, Lj5g3v0628100,
Lj5g3v0642640, Lj0g3v0211559, Lj3g3v1403840, Lj3g3v0381580, Lj0g3v0206509, Lj0g3v0214159, Lj3g3v2661300, Lj4g3v2618230, Lj3g3v3026740, Lj0g3v0231619, Lj0g3v0078699, Lj4g3v1329970, Lj1g3v4485320, Lj6g3v1515910, Lj2g3v2843050, Lj5g3v0308680, Lj3g3v0562870, Lj5g3v0091580, Lj0g3v0270129, Lj4g3v0363510, Lj0g3v0154919, Lj0g3v0159769, Lj4g3v1388980, Lj0g3v0133569, Lj3g3v1015430,
Lj1g3v1147510, Lj6g3v1078230, Lj2g3v1349290, Lj1g3v0464530, Lj5g3v1498100, Lj1g3v0765570, Lj0g3v0119169, Lj4g3v0216600, Lj2g3v0621430, Lj0g3v0177429, Lj0g3v0090809, Lj0g3v0265979, Lj3g3v1403900, Lj0g3v0213539, Lj6g3v0388010, Lj6g3v0110760, Lj6g3v2007040, Lj0g3v0170259, Lj1g3v3974920, Lj0g3v0139069, Lj5g3v1498150, Lj0g3v0144959, Lj6g3v1693830, Lj4g3v1388070, Lj1g3v2512680,
Lj5g3v2045120, Lj5g3v0842420, Lj0g3v0234709, Lj1g3v2727090, Lj6g3v2042990, Lj6g3v0056700, Lj4g3v0506970, Lj0g3v0237469, Lj3g3v0290590, Lj0g3v0125249, Lj0g3v0067719, Lj0g3v0109849, Lj0g3v0159899, Lj0g3v0156549, Lj1g3v0267440, Lj1g3v4591160, Lj3g3v1407480, Lj3g3v2704600, Lj1g3v0426490, Lj3g3v0429430, Lj0g3v0033419, Lj4g3v0462740, Lj0g3v0192619, Lj0g3v0177239, Lj0g3v0042389,
Lj0g3v0179689, Lj3g3v2971780, Lj4g3v1034220, Lj4g3v2400700, Lj5g3v0962980, Lj4g3v0337980, Lj5g3v0747110, Lj5g3v1853130, Lj0g3v0131799, Lj1g3v3053720, Lj0g3v0024789, Lj0g3v0078559, Lj2g3v0921510, Lj5g3v1697090, Lj0g3v0176989, Lj2g3v1455440, Lj0g3v0137829, Lj0g3v0067899, Lj3g3v2316660, Lj3g3v2661160, Lj2g3v0922630, Lj0g3v0274329, Lj0g3v0251069, Lj5g3v1701500, Lj0g3v0103519,
Lj1g3v2069890, Lj1g3v0705220, Lj6g3v0920010, Lj4g3v0496800, Lj4g3v0135650, Lj0g3v0178379, Lj5g3v1004070, Lj3g3v2315550, Lj5g3v1496760, Lj5g3v0615860, Lj5g3v1602450, Lj0g3v0125269, Lj1g3v3171150.2, Lj2g3v3149860, Lj0g3v0011989, Lj0g3v0145189, Lj0g3v0014179, Lj1g3v2808020, Lj3g3v0259440, Lj5g3v0900760, Lj5g3v0540000, Lj2g3v1472970, Lj0g3v0014369, Lj1g3v2728160, Lj4g3v0462530,
Lj4g3v1154490, Lj4g3v0287320, Lj4g3v0335850, Lj2g3v3139180, Lj1g3v1480640, Lj0g3v0288689, Lj3g3v2906180, Lj2g3v0776820, Lj0g3v0123549, Lj4g3v0073760, Lj0g3v0203939, Lj0g3v0047039, Lj1g3v3918170, Lj0g3v0019599, Lj0g3v0081129, Lj2g3v1509400, Lj2g3v3088170, Lj6g3v1966970, Lj1g3v1091140, Lj0g3v0270139, Lj0g3v0090639, Lj0g3v0005699, Lj2g3v1182830, Lj0g3v0280869, Lj2g3v1455430,
Lj2g3v0717090, Lj1g3v2580700, Lj0g3v0094189, Lj0g3v0183869, Lj5g3v1171070, Lj1g3v0263020, Lj0g3v0022339, Lj5g3v1014950, Lj0g3v0274899, Lj5g3v2111930, Lj3g3v0324600, Lj5g3v1654140, Lj6g3v0585630, Lj1g3v4139510, Lj4g3v1388840, Lj2g3v2661560, Lj2g3v1467760, Lj3g3v0950370, Lj0g3v0270799, Lj5g3v1004050, Lj0g3v0124679, Lj0g3v0119639, Lj0g3v0232429, Lj3g3v1061170, Lj2g3v1980810,
Lj0g3v0193409, Lj4g3v2014120, Lj4g3v1474130, Lj2g3v2088000, Lj5g3v0670160, Lj3g3v0797320, Lj2g3v1968390, Lj2g3v1337690, Lj3g3v2888220, Lj0g3v0059439, Lj2g3v1182820, Lj1g3v3902760, Lj0g3v0154439, Lj4g3v0073780, Lj1g3v4958860, Lj3g3v0668980, Lj0g3v0186339, Lj0g3v0263629, Lj6g3v1093710, Lj0g3v0283289, Lj6g3v0184470, Lj4g3v1073780, Lj0g3v0039649, Lj3g3v2517790, Lj6g3v1878800
